# Protein homeostasis > protein quality control > ER Quality Control (ERQC) machinery > calnexin/calreticulin chaperone system > alpha-1,2 mannosidase (MNS)

Organism: Chenopodium quinoa
Source: MapMan bin assignment (PLAZA 5.0)

Genes assigned to this bin (2):
- LOC110728570 (mannosyl-oligosaccharide 1,2-alpha-mannosidase MNS3-like)
- AUR62039779

Identifier: 19.1.1.1.3
Parent bin: Protein homeostasis > protein quality control > ER Quality Control (ERQC) machinery > calnexin/calreticulin chaperone system
